# Butanoate metabolism - Gloeobacter kilaueensis
KEGG pathway glj00650
Organism: Gloeobacter kilaueensis (Prokaryotes > Bacteria > Cyanobacteriota > Gloeobacter)
Derived from the reference map by orthology, which does not show that the pathway is active here.
Class: Metabolism > Carbohydrate metabolism

## GABA (gamma-Aminobutyrate) shunt (module M00027, partly present)
Step 1: L-Glutamate => 4-Aminobutanoate. Reaction R00261. No gene is listed for this step.
Step 2: 4-Aminobutanoate <=> Succinate semialdehyde. 4-Aminobutanoate + 2-Oxoglutarate <=> Succinate semialdehyde + L-Glutamate (R01648, EC 2.6.1.19). Catalysed by 4-aminobutyrate aminotransferase: puuE (GKIL_3674).
Step 3: Succinate semialdehyde => Succinate. Succinate semialdehyde + NAD+ + H2O <=> Succinate + NADH + H+ (R00713, EC 1.2.1.16). Catalysed by succinate-semialdehyde dehydrogenase / glutarate-semialdehyde dehydrogenase: gabD (GKIL_3120). Alternatively: Succinate semialdehyde + NADP+ + H2O <=> Succinate + NADPH + H+ (R00714, EC 1.2.1.16, 1.2.1.79). Catalysed by succinate-semialdehyde dehydrogenase / glutarate-semialdehyde dehydrogenase: gabD.

## Further reactions
  Acetoacetyl-CoA + Acetyl-CoA => (S)-3-Hydroxy-3-methylglutaryl-CoA. (S)-3-Hydroxy-3-methylglutaryl-CoA + CoA <=> Acetyl-CoA + H2O + Acetoacetyl-CoA (R01978, EC 2.3.3.10). Catalysed by hydroxymethylglutaryl-CoA synthase: pksG (GKIL_1827).
  Succinate <=> Fumarate. Quinone + Succinate <=> Hydroquinone + Fumarate (R02164, EC 1.3.5.1). Catalysed by succinate dehydrogenase flavoprotein subunit: sdhA (GKIL_2914); succinate dehydrogenase iron-sulfur subunit: sdhB (GKIL_0019); succinate dehydrogenase cytochrome b subunit: hdrB (GKIL_0020).
  Pyruvate => Acetyl-CoA. Acetyl-CoA + Formate <=> CoA + Pyruvate (R00212, EC 2.3.1.54). Catalysed by formate C-acetyltransferase: pflD (GKIL_4483).
  Pyruvate => (S)-2-Acetolactate. (S)-2-Acetolactate + CO2 <=> 2 Pyruvate (R00226, EC 2.2.1.6). Catalysed by acetolactate synthase I/II/III large subunit: ilvB (GKIL_3090), ilvB (GKIL_3119); acetolactate synthase I/III small subunit: ilvH (GKIL_3739).

## Compounds on the reference map, across all species
Pyruvate; Acetyl-CoA; L-Glutamate; 2-Oxoglutarate; Succinate; Succinyl-CoA; Fumarate; Methanol; Butanoyl-CoA; Acetoacetate; Acetone; Succinate semialdehyde; Butanoic acid; Acetoacetyl-CoA; 4-Aminobutanoate; (S)-3-Hydroxy-3-methylglutaryl-CoA; (R)-Malate; Diacetyl; (R)-Acetoin; Crotonoyl-CoA; 4-Hydroxybutanoic acid; (R)-3-Hydroxybutanoate; (S)-3-Hydroxybutanoyl-CoA; Maleic acid; Butanal; (S)-Acetoin; Propan-2-ol; Vinylacetyl-CoA; Glutaconyl-1-CoA; Butanoylphosphate; 2-Hydroxyglutarate; (R,R)-Butane-2,3-diol; (S,S)-Butane-2,3-diol; 2-Hydroxyglutaryl-CoA; (R)-3-Hydroxybutanoyl-CoA; (R)-3-((R)-3-Hydroxybutanoyloxy)butanoate; (S)-2-Acetolactate; 1-Butanol; Poly-beta-hydroxybutyrate; 3-Butynoate; 3-Butyn-1-al; 3-Butyn-1-ol; 4-Hydroxybutyryl-CoA; Methyl acetate; meso-2,3-Butanediol; Propane; Butane

## Related pathways
  Glycolysis / Gluconeogenesis; Citrate cycle (TCA cycle); Alanine, aspartate and glutamate metabolism; Arginine and proline metabolism; Pyruvate metabolism; Vitamin B6 metabolism
